Organism: Pseudooceanicola albus. Proteins placed by automatic annotation (unreviewed entries).

Sub-pathway: FAD from FMN
Step 1 of 1: FAD synthase (EC 2.7.7.2); riboflavin kinase (EC 2.7.1.26). Genes: GR170_04865 (A0A6L7FZF5)
  FMN + ATP + H(+) = FAD + diphosphate [RHEA:17237]
  riboflavin + ATP = FMN + ADP + H(+) [RHEA:14357]

Pathway: FAD biosynthesis (cofactor biosynthesis) in Pseudooceanicola albus.
